A KEGG organism pathway
Organism: Candidatus Hoaglandella endobia (Prokaryotes > Bacteria > Enterobacteria > Hoaglandella)
Derived from the reference map by orthology, which does not show that the pathway is active here.

Reaction sequence 1
1) Phosphatidate => CDP-diacylglycerol. CTP + Phosphatidate <=> Diphosphate + CDP-diacylglycerol (R01799, EC 2.7.7.41). Catalysed by phosphatidate cytidylyltransferase: cdsA (TPER_HE00345).
2) CDP-diacylglycerol => Phosphatidylserine. CDP-diacylglycerol + L-Serine <=> CMP + Phosphatidylserine (R01800, EC 2.7.8.8). Catalysed by CDP-diacylglycerol---serine O-phosphatidyltransferase: pssA (TPER_HE00122).
3) Phosphatidylserine => Phosphatidylethanolamine. Phosphatidylserine <=> Phosphatidylethanolamine + CO2 (R02055, EC 4.1.1.65). Catalysed by phosphatidylserine decarboxylase: psd (TPER_HE00561).

Further reactions
- sn-Glycerol 3-phosphate <=> Glycerone phosphate. sn-Glycerol 3-phosphate + NAD+ <=> Glycerone phosphate + NADH + H+ (R00842, EC 1.1.1.94). Catalysed by glycerol-3-phosphate dehydrogenase (NAD(P)+): gpsA (TPER_HE00215).
- 1-Acyl-sn-glycerol 3-phosphate => Phosphatidate. Phosphatidate + CoA <=> 1-Acyl-sn-glycerol 3-phosphate + Acyl-CoA (R02241, EC 2.3.1.51). Catalysed by 1-acyl-sn-glycerol-3-phosphate acyltransferase: plsC (TPER_HE00162).
- sn-Glycerol 3-phosphate <=> Glycerone phosphate. sn-Glycerol 3-phosphate + NADP+ <=> Glycerone phosphate + NADPH + H+ (R00844, EC 1.1.1.94). Catalysed by glycerol-3-phosphate dehydrogenase (NAD(P)+): gpsA.
- sn-Glycerol 3-phosphate => 1-Acyl-sn-glycerol 3-phosphate. sn-Glycerol 3-phosphate + Acyl-CoA <=> 1-Acyl-sn-glycerol 3-phosphate + CoA (R00851, EC 2.3.1.15). Catalysed by glycerol-3-phosphate O-acyltransferase: plsB (TPER_HE00558).
- CDP-diacylglycerol => Phosphatidylglycerophosphate. CDP-diacylglycerol + sn-Glycerol 3-phosphate <=> CMP + Phosphatidylglycerophosphate (R01801, EC 2.7.8.5). Catalysed by CDP-diacylglycerol---glycerol-3-phosphate 3-phosphatidyltransferase: pgsA (TPER_HE00191).
- Phosphatidylglycerophosphate => Phosphatidylglycerol. Phosphatidylglycerophosphate + H2O <=> Phosphatidylglycerol + Orthophosphate (R02029, EC 3.1.3.27). Catalysed by phosphatidylglycerophosphatase A: pgpA (TPER_HE00131); phosphatidylglycerophosphatase B: pgpB (TPER_HE00034).
- Phosphatidylglycerol => Cardiolipin. 2 Phosphatidylglycerol <=> Cardiolipin + Glycerol (R07390, EC 2.7.8.-). Catalysed by cardiolipin synthase A/B: cls (TPER_HE00044).

This pathway is Glycerophospholipid metabolism - Candidatus Hoaglandella endobia.
KEGG pathway hed00564
Class: Metabolism > Lipid metabolism

Modules complete in this genome
- Phosphatidylethanolamine (PE) biosynthesis, PA => PS => PE (M00093)
